Target: CD44
Organism: Homo sapiens
Evidence: text mining, prediction, high-throughput screens or automatic expansion of pathway diagrams; not curated as such by hand
Identifier: P16070
Protein name: CD44 antigen

Text-mined or predicted regulation:
RPS6KA3 (Ribosomal protein S6 kinase alpha-3) acts on CD44 [NetworKIN; PMID 17570479]
SGK1 (Serine/threonine-protein kinase Sgk1) acts on CD44 [NetworKIN; PMID 17570479]
GATA4 (Transcription factor GATA-4) induces transcription of CD44 [ExTRI, ReMap, DoRothEA confidence D; PMID 14666170, 15256532, 17207921, 17272823, 19053175, 9514155]
TP53 (Cellular tumor antigen p53) represses transcription of CD44 [ExTRI, GEREDB, IntAct, DoRothEA confidence D; PMID 15249123, 18614011, 18971636, 20878064, 21930790]
ESR1 (Estrogen receptor) induces transcription of CD44 [ExTRI, PAZAR, DoRothEA confidence D; PMID 11410592, 12943729, 19546240, 22174013]
CEBPB (CCAAT/enhancer-binding protein beta) induces transcription of CD44 [ExTRI, HOCOMOCO, ReMap, DoRothEA confidence C; PMID 1427600, 16431920, 20357818]
MYC (Myc proto-oncogene protein) induces transcription of CD44 [ExTRI; PMID 19738061, 22002305, 22911891]
NR2C2 (Nuclear receptor subfamily 2 group C member 2) induces transcription of CD44 [ExTRI; PMID 10644740, 11682620, 18174360]
NR2F1 (COUP transcription factor 1) induces transcription of CD44 [ExTRI; PMID 10644740, 11682620, 12943729]
NR2F2 (COUP transcription factor 2) induces transcription of CD44 [ExTRI; PMID 10644740, 11682620, 12943729]
SP3 (Transcription factor Sp3) induces transcription of CD44 [ExTRI; PMID 10976926, 12091390, 12943729]
NR2F6 (Nuclear receptor subfamily 2 group F member 6) induces transcription of CD44 [ExTRI; PMID 10644740, 11682620]
NR4A2 (Nuclear receptor subfamily 4 group A member 2) induces transcription of CD44 [ExTRI; PMID 11884409, 20533997]
STAT5A (Signal transducer and activator of transcription 5A) induces transcription of CD44 [ExTRI; PMID 16670309, 23313770]
TLX1 (T-cell leukemia homeobox protein 1) induces transcription of CD44 [ExTRI; PMID 23628015, 24548444]
TP63 (Tumor protein 63) induces transcription of CD44 [ExTRI; PMID 17935121, 21930790]
ZNF354C (Zinc finger protein 354C) induces transcription of CD44 [ExTRI; PMID 18779345, 8773576]
ATF1 (Cyclic AMP-dependent transcription factor ATF-1) induces transcription of CD44 [ExTRI; PMID 12391222]
CUX1 (Homeobox protein cut-like 1) induces transcription of CD44 [ExTRI; PMID 20357818]
CUX1 (Protein CASP) induces transcription of CD44 [ExTRI; PMID 20357818]
DNMT1 (DNA (cytosine-5)-methyltransferase 1) induces transcription of CD44 [ExTRI; PMID 16135786]
E4F1 (Transcription factor E4F1) induces transcription of CD44 [ExTRI; PMID 15805267]
EGR2 (E3 SUMO-protein ligase EGR2) induces transcription of CD44 [ExTRI; PMID 18779345]
ELF1 (ETS-related transcription factor Elf-1) induces transcription of CD44 [ExTRI; PMID 15677713]
ELK3 (ETS domain-containing protein Elk-3) induces transcription of CD44 [ExTRI; PMID 10644740]
GTF2I (General transcription factor II-I) induces transcription of CD44 [ExTRI; PMID 15677713]
HES1 (Transcription factor HES-1) induces transcription of CD44 [ExTRI; PMID 24265293]
HIF1A (Hypoxia-inducible factor 1-alpha) induces transcription of CD44 [ExTRI; PMID 17178925]
HINFP (Histone H4 transcription factor) induces transcription of CD44 [ExTRI; PMID 22288532]
HOXC6 (Homeobox protein Hox-C6) induces transcription of CD44 [ExTRI; PMID 18339881]
ID1 (DNA-binding protein inhibitor ID-1) induces transcription of CD44 [ExTRI; PMID 21156287]
KAT5 (Histone acetyltransferase KAT5) induces transcription of CD44 [ExTRI; PMID 21858214]
KDM2A (Lysine-specific demethylase 2A) induces transcription of CD44 [ExTRI; PMID 24553073]
KLF8 (Krueppel-like factor 8) induces transcription of CD44 [ExTRI; PMID 23518002]
MAFK (Transcription factor MafK) induces transcription of CD44 [ExTRI; PMID 9893024]
MEF2A (Myocyte-specific enhancer factor 2A) induces transcription of CD44 [ENCODE-distal, ExTRI; PMID 23159930]
MEF2D (Myocyte-specific enhancer factor 2D) induces transcription of CD44 [ExTRI; PMID 15744350]
NCOR1 (Nuclear receptor corepressor 1) induces transcription of CD44 [ExTRI; PMID 15701601]
NFE2L2 (Nuclear factor erythroid 2-related factor 2) induces transcription of CD44 [ExTRI; PMID 22911891]
NKX3-1 (Homeobox protein Nkx-3.1) induces transcription of CD44 [ExTRI; PMID 21930790]
NR5A1 (Steroidogenic factor 1) induces transcription of CD44 [ExTRI; PMID 11145595]
NRG1 (Pro-neuregulin-1, membrane-bound isoform) induces transcription of CD44 [ExTRI; PMID 11404322]
PLAG1 (Zinc finger protein PLAG1) induces transcription of CD44 [ExTRI; PMID 21858056]
PPARG (Peroxisome proliferator-activated receptor gamma) induces transcription of CD44 [GEREDB, ReMap, DoRothEA confidence D; PMID 18288266]
RUNX1 (Runt-related transcription factor 1) induces transcription of CD44 [ARACNe-GTEx, ExTRI, HOCOMOCO, PAZAR, DoRothEA confidence B; PMID 17657222]
SNAI1 (Zinc finger protein SNAI1) induces transcription of CD44 [ExTRI; PMID 23752226]
SPI1 (Transcription factor PU.1) induces transcription of CD44 [ENCODE-distal, ExTRI, PAZAR, ReMap, DoRothEA confidence B; PMID 21320469]
TBPL1 (TATA box-binding protein-like 1) induces transcription of CD44 [ExTRI; PMID 1268252]
TBX15 (T-box transcription factor TBX15) induces transcription of CD44 [ExTRI; PMID 18596044]
TBX6 (T-box transcription factor TBX6) induces transcription of CD44 [ExTRI; PMID 15882420]
TFAP2A (Transcription factor AP-2-alpha) induces transcription of CD44 [ExTRI; PMID 11835395]
THRA (Thyroid hormone receptor alpha) induces transcription of CD44 [ExTRI; PMID 15701601]
TP73 (Tumor protein p73) induces transcription of CD44 [ExTRI; PMID 21930790]
VDR (Vitamin D3 receptor) induces transcription of CD44 [ExTRI; PMID 21115634]
ZBTB17 (Zinc finger and BTB domain-containing protein 17) induces transcription of CD44 [GEREDB; PMID 17947461]
Transcription factors without a cited paper, each regulates transcription of CD44: BATF, EBF1, EP300, MEF2C, PAX5, SMC3, SRF, TAF1, TCF12, YY1, ZEB1 [ENCODE-distal]; BCL11A, IRF4, POU2F2 [ENCODE-distal, ReMap, DoRothEA confidence D]; CEBPA [HOCOMOCO, PAZAR, ReMap, DoRothEA confidence B]; CTCF, GATA2, HNF4A, MITF, SOX2, TAL1, TFAP2C, ZNF263 [PAZAR, DoRothEA confidence D]; E2F7, NFIC [JASPAR, ReMap, DoRothEA confidence C]; ETV1, FOSL1, FOXM1, GATA6, GRHL2, KLF4, LHX2, MAF, MYB, NFATC1, NR1H2, PBX3, POU5F1, SMAD3, SOX10, STAT5B, TBX21, ZC3H8, ZNF750 [ReMap, DoRothEA confidence D]; FOXA1 [JASPAR, PAZAR, DoRothEA confidence C]; RUNX3 [HOCOMOCO, ReMap, DoRothEA confidence C]; STAT3 [ARACNe-GTEx, ReMap, DoRothEA confidence C]
Phosphorylation at Ser291 by RPS6KA3 [KEA; PMID 17570479]; SGK1 [KEA; PMID 17570479]